CTP biosynthesis via salvage pathway in Candidatus Pantoea soli

Class: Pyrimidine metabolism. Proteins placed by automatic annotation (unreviewed entries).

Sub-pathway: CTP from cytidine
Step 1 of 3: uridine/cytidine kinase (EC 2.7.1.48). Genes: udk (D8B20_11130, A0A518XE00)
  cytidine + ATP = CMP + ADP + H(+) [RHEA:24674]
  uridine + ATP = UMP + ADP + H(+) [RHEA:16825]
